Organism: Falsihalocynthiibacter arcticus. Proteins placed by automatic annotation (unreviewed entries).

Member: UDP-N-acetylglucosamine diphosphorylase (EC 2.7.7.23); glucosamine-1-phosphate N-acetyltransferase (EC 2.3.1.157). Genes: glmU (RC74_19960, A0A126V4Z7)
  N-acetyl-alpha-D-glucosamine 1-phosphate + UTP + H(+) = UDP-N-acetyl-alpha-D-glucosamine + diphosphate [RHEA:13509]
  alpha-D-glucosamine 1-phosphate + acetyl-CoA = N-acetyl-alpha-D-glucosamine 1-phosphate + CoA + H(+) [RHEA:13725]
Member: UDP-3-O-(3-hydroxymyristoyl)glucosamine N-acyltransferase (EC 2.3.1.191). Genes: lpxD (RC74_16990, A0A126V336)
  a UDP-3-O-[(3R)-3-hydroxyacyl]-alpha-D-glucosamine + a (3R)-hydroxyacyl-[ACP] = a UDP-2-N,3-O-bis[(3R)-3-hydroxyacyl]-alpha-D-glucosamine + holo-[ACP] + H(+) [RHEA:53836]

Pathway: LPS lipid A biosynthesis (bacterial outer membrane biogenesis) in Falsihalocynthiibacter arcticus.
